D-gluconate degradation in Thermothielavioides terrestris NRRL 8126

Class: Carbohydrate acid metabolism. Proteins placed by automatic annotation (unreviewed entries).

Member: gluconokinase (EC 2.7.1.12). Genes: THITE_2044283 (G2R157), THITE_2150001 (G2R1G4)
  D-gluconate + ATP = 6-phospho-D-gluconate + ADP + H(+) [RHEA:19433]
